Organism: Sequoiadendron giganteum
Source: MapMan bin assignment (PLAZA 5.0)

Genes assigned to this bin (99):
SEGI_00166, SEGI_01666, SEGI_01731, SEGI_01741, SEGI_02291, SEGI_02908, SEGI_04383, SEGI_04479, SEGI_04844, SEGI_05871, SEGI_05917, SEGI_06127, SEGI_06415, SEGI_06536, SEGI_07077, SEGI_07161, SEGI_07865, SEGI_08686, SEGI_08818, SEGI_09267, SEGI_09581, SEGI_09885, SEGI_10247, SEGI_10756, SEGI_11559,
SEGI_11800, SEGI_12001, SEGI_12089, SEGI_12200, SEGI_12432, SEGI_13311, SEGI_13334, SEGI_13665, SEGI_14767, SEGI_15251, SEGI_15375, SEGI_16413, SEGI_16622, SEGI_17463, SEGI_17484, SEGI_17670, SEGI_20069, SEGI_20572, SEGI_20833, SEGI_20941, SEGI_21537, SEGI_21814, SEGI_21929, SEGI_22269, SEGI_22780,
SEGI_22914, SEGI_23363, SEGI_23827, SEGI_23895, SEGI_24271, SEGI_24686, SEGI_24690, SEGI_25336, SEGI_25430, SEGI_25663, SEGI_25919, SEGI_26330, SEGI_26815, SEGI_27069, SEGI_27305, SEGI_27745, SEGI_28876, SEGI_29422, SEGI_29675, SEGI_29960, SEGI_30461, SEGI_30533, SEGI_30749, SEGI_30884, SEGI_31764,
SEGI_32039, SEGI_32446, SEGI_32501, SEGI_32793, SEGI_33459, SEGI_33514, SEGI_34184, SEGI_35326, SEGI_35606, SEGI_36342, SEGI_36515, SEGI_36918, SEGI_36961, SEGI_37030, SEGI_37237, SEGI_37290, SEGI_37522, SEGI_39112, SEGI_39825, SEGI_40100, SEGI_40284, SEGI_40393, SEGI_41087, SEGI_41382

MapMan bin: Protein homeostasis > proteolysis > aspartic-type peptidase activities > A1-class protease (Pepsin)
Identifier: 19.4.3.1
Parent bin: Protein homeostasis > proteolysis > aspartic-type peptidase activities
